A KEGG organism pathway
Organism: Candidatus Arsenophonus nilaparvatae HZAU 001
Derived from the reference map by orthology, which does not show that the pathway is active here.
Only part of this genome's gene assignments is listed here.

Reactions
  Itaconate <=> Itaconyl-CoA. ATP + Itaconate + CoA <=> ADP + Orthophosphate + Itaconyl-CoA (R02404, EC 6.2.1.5). Catalysed by succinyl-CoA synthetase alpha subunit: sucD (WH390_12260).

Name of this pathway: C5-Branched dibasic acid metabolism - Candidatus Arsenophonus nilaparvatae HZAU 001
KEGG pathway aniv00660
Class: Metabolism > Carbohydrate metabolism
